# Teichoic acid biosynthesis - Clostridium beijerinckii NCIMB 8052
KEGG pathway cbe00552
Organism: Clostridium beijerinckii NCIMB 8052 (Prokaryotes > Bacteria > Clostridia > Clostridium)
Genes are placed on KEGG's reference pathway by orthology. The organism may not use every step.
Class: Metabolism > Glycan biosynthesis and metabolism

Teichoic acids (TAs) are a class of cell surface glycopolymers found in the cell wall of Gram-positive bacteria. They are anionic polymers consisting of glycerol phosphate (GroP) or ribitol phosphate (RboP) repeat units linked by phosphodiester bonds. There are two types of teichoic acids: wall teichoic acid (WTA), which is attached to peptidoglycan by a disaccharide linkage unit, and lipoteichoic acid (LTA), which is attached to the plasma membrane by the Glc-DAG anchor. The repat units of both WTA and LTA may further be modified by glycosyl residues and/or D-alanine esters, generating structural variations.

## Reactions
- CDP-choline + (FucNAc4N)1 (GalNAc)2 (Glc)1 (Rib-ol)1 (P)1 (PP-Und)1 => (Cho)1 (FucNAc4N)1 (GalNAc)2 (Glc)1 (Rib-ol)1 (P)2 (PP-Und)1. CDP-choline + G13199 <=> CMP + G13200 (R12821, EC 2.7.8.-). Catalysed by lipopolysaccharide cholinephosphotransferase: Cbei_4631.
- di-trans,poly-cis-Undecaprenyl diphosphate => di-trans,poly-cis-Undecaprenyl phosphate. di-trans,poly-cis-Undecaprenyl diphosphate + H2O <=> di-trans,poly-cis-Undecaprenyl phosphate + Orthophosphate (R05627, EC 3.6.1.27). Catalysed by undecaprenyl-diphosphatase: Cbei_0997; undecaprenyl-diphosphatase: Cbei_2339.
- D-Alanine + (DAG)1 (Glc)2 (GlcNAc)1 (Gro)2 (*)1 (P)2 => (Ala)1 (DAG)1 (Glc)2 (GlcNAc)1 (Gro)2 (*)1 (P)2. ATP + D-Alanine + G13185 <=> AMP + Diphosphate + G13186 (R12812, EC 6.1.1.13). Catalysed by D-alanine--poly(phosphoribitol) ligase subunit 1: Cbei_4332; membrane protein involved in D-alanine export: Cbei_4331; D-alanine transfer protein: Cbei_4333; D-alanine--poly(phosphoribitol) ligase subunit 2: Cbei_4330.
- D-Alanine + (DAG)1 (Gal)2 (Glc)1 (Gro)2 (*)1 (P)2 => (Ala)1 (DAG)1 (Gal)2 (Glc)1 (Gro)2 (*)1 (P)2. ATP + D-Alanine + G13192 <=> AMP + Diphosphate + G13193 (R12904, EC 6.1.1.13). Catalysed by D-alanine--poly(phosphoribitol) ligase subunit 1: Cbei_4332; membrane protein involved in D-alanine export: Cbei_4331; D-alanine transfer protein: Cbei_4333; D-alanine--poly(phosphoribitol) ligase subunit 2: Cbei_4330.
- N-Acetyl-alpha-D-glucosaminyl-diphospho-ditrans,octacis-undecaprenol + UDP-N-acetyl-D-mannosamine => N-Acetyl-beta-D-mannosaminyl-(1->4)-N-acetyl-alpha-D-glucosaminyl-diphospho-ditrans,octacis-undecaprenol. UDP-N-acetyl-D-mannosamine + N-Acetyl-alpha-D-glucosaminyl-diphospho-ditrans,octacis-undecaprenol <=> N-Acetyl-beta-D-mannosaminyl-(1->4)-N-acetyl-alpha-D-glucosaminyl-diphospho-ditrans,octacis-undecaprenol + UDP (R06129, EC 2.4.1.187). Catalysed by N-acetylglucosaminyldiphosphoundecaprenol N-acetyl-beta-D-mannosaminyltransferase: Cbei_0985.
- D-Alanine + alpha-Glycosylated WTA => (Ala)1 (Glc)1 (GlcNAc)1 (Gro)2 (ManNAc)1 (*)1 (P)2 (PP-Und)1. ATP + D-Alanine + alpha-Glycosylated WTA <=> AMP + Diphosphate + G13180 (R12863, EC 6.1.1.13). Catalysed by D-alanine--poly(phosphoribitol) ligase subunit 1: Cbei_4332; membrane protein involved in D-alanine export: Cbei_4331; D-alanine transfer protein: Cbei_4333; D-alanine--poly(phosphoribitol) ligase subunit 2: Cbei_4330.
- D-Alanine + beta-Glycosylated WTA => (Ala)1 (Glc)1 (GlcNAc)1 (Gro)1 (ManNAc)1 (Rib-ol)2 (*)1 (P)3 (PP-Und)1. ATP + D-Alanine + beta-Glycosylated WTA <=> AMP + Diphosphate + G13171 (R12867, EC 6.1.1.13). Catalysed by D-alanine--poly(phosphoribitol) ligase subunit 1: Cbei_4332; membrane protein involved in D-alanine export: Cbei_4331; D-alanine transfer protein: Cbei_4333; D-alanine--poly(phosphoribitol) ligase subunit 2: Cbei_4330.
- D-Alanine + alpha-O-GlcNAcylated WTA => (Ala)1 (GlcNAc)2 (Gro)2 (ManNAc)1 (Rib-ol)1 (*)1 (P)3 (PP-Und)1. ATP + D-Alanine + alpha-O-GlcNAcylated WTA <=> AMP + Diphosphate + G13175 (R12871, EC 6.1.1.13). Catalysed by D-alanine--poly(phosphoribitol) ligase subunit 1: Cbei_4332; membrane protein involved in D-alanine export: Cbei_4331; D-alanine transfer protein: Cbei_4333; D-alanine--poly(phosphoribitol) ligase subunit 2: Cbei_4330.
- D-Alanine + beta-O-GlcNAcylated WTA => (Ala)1 (GlcNAc)2 (Gro)2 (ManNAc)1 (Rib-ol)1 (*)1 (P)3 (PP-Und)1. ATP + D-Alanine + beta-O-GlcNAcylated WTA <=> AMP + Diphosphate + G13177 (R12873, EC 6.1.1.13). Catalysed by D-alanine--poly(phosphoribitol) ligase subunit 1: Cbei_4332; membrane protein involved in D-alanine export: Cbei_4331; D-alanine transfer protein: Cbei_4333; D-alanine--poly(phosphoribitol) ligase subunit 2: Cbei_4330.
- D-Alanine + (GlcNAc)2 (Gro)2 (ManNAc)1 (Rib-ol)1 (*)1 (P)3 (PP-Und)1 => (Ala)1 (GlcNAc)2 (Gro)2 (ManNAc)1 (Rib-ol)1 (*)1 (P)3 (PP-Und)1. ATP + D-Alanine + G13178 <=> AMP + Diphosphate + G13179 (R12875, EC 6.1.1.13). Catalysed by D-alanine--poly(phosphoribitol) ligase subunit 1: Cbei_4332; membrane protein involved in D-alanine export: Cbei_4331; D-alanine transfer protein: Cbei_4333; D-alanine--poly(phosphoribitol) ligase subunit 2: Cbei_4330.
- UDP-D-glucose + 1,2-Diacyl-sn-glycerol => beta-Glc-DAG. UDP-D-glucose + 1,2-Diacyl-sn-glycerol <=> UDP + beta-Glc-DAG (R12898, EC 2.4.1.315). Catalysed by processive 1,2-diacylglycerol beta-glucosyltransferase: Cbei_0400.
- UDP-D-glucose + beta-Glc-DAG => Glc2-DAG. UDP-D-glucose + beta-Glc-DAG <=> UDP + Glc2-DAG (R12899, EC 2.4.1.315). Catalysed by processive 1,2-diacylglycerol beta-glucosyltransferase: Cbei_0400.
- Phosphatidylglycerol + Glc2-DAG => GroP-Glc2DAG. Phosphatidylglycerol + Glc2-DAG <=> 1,2-Diacyl-sn-glycerol + GroP-Glc2DAG (R12900, EC 2.7.8.20). Catalysed by lipoteichoic acid synthase: Cbei_4667, Cbei_0372.
- Phosphatidylglycerol + GroP-Glc2DAG => Polyglycerolphosphate lipoteichoic acid. n Phosphatidylglycerol + GroP-Glc2DAG <=> n 1,2-Diacyl-sn-glycerol + Polyglycerolphosphate lipoteichoic acid (R12901). Catalysed by lipoteichoic acid synthase: Cbei_4667, Cbei_0372.
- Phosphatidylglycerol + GroP-Gal-Glc-DAG => Polyglycerolphosphate lipoteichoic acid. n Phosphatidylglycerol + GroP-Gal-Glc-DAG <=> n 1,2-Diacyl-sn-glycerol + Polyglycerolphosphate lipoteichoic acid (R12813). Catalysed by lipoteichoic acid synthase: Cbei_4667, Cbei_0372.

## Other genes on the map
- Cbei_0515: cell envelope-related transcriptional attenuator [K01005; EC 2.7.8.-]
